AGORA2 Blautia hansenii VPI C7 24 DSM 20583: Pyruvate metabolism
Organism: Blautia hansenii VPI C7 24 DSM 20583
17 reactions and 17 genes.

1. aldehyde dehydrogenase (aminoacetaldehyde, nad[c]) (AACGLYDH), EC 1.2.1.3
   Aminoacetaldehyde + Water + Nicotinamide adenine dinucleotide <=> Glycine + 2 proton + Nicotinamide adenine dinucleotide - reduced  (cytosol)
   Genes: 537007.6.peg.1015

2. acetaldehyde dehydrogenase (acetylating) (ACALD), EC 1.2.1.10
   Acetaldehyde + Coenzyme A + Nicotinamide adenine dinucleotide <=> Acetyl-CoA + proton + Nicotinamide adenine dinucleotide - reduced  (cytosol)
   Genes: 537007.6.peg.952

3. Acetyl-CoA:carbon-dioxide ligase (ADP-forming) (ACCOACL), EC 6.4.1.2
   Acetyl-CoA + Carboxybiotin-carboxyl-carrier protein => Holocarboxylase (biotin covalent bound to Lys residue of apoC) + Malonyl-CoA  (cytosol)
   Genes: (537007.6.peg.1078 and 537007.6.peg.489) or 537007.6.peg.489

4. Pyruvate-flavodoxin oxidoreductase (EC 1.2.7.-) (POR4), EC 1.2.7.1
   Acetyl-CoA + Carbon dioxide + Reduced ferredoxin <=> Coenzyme A + Oxidized ferredoxin + proton + Pyruvate  (cytosol)
   Genes: 537007.6.peg.937

5. D-Lactate Dehydrogenase (LDH_D), EC 1.1.1.28
   D-lactate + Nicotinamide adenine dinucleotide <=> proton + Nicotinamide adenine dinucleotide - reduced + Pyruvate  (cytosol)
   Genes: 537007.6.peg.1450

6. pyruvate formate lyase (PFL), EC 2.3.1.54
   Coenzyme A + Pyruvate => Acetyl-CoA + Formate  (cytosol)
   Genes: 537007.6.peg.2651 and 537007.6.peg.2652 and 537007.6.peg.2653

7. phosphotransacetylase (PTAr), EC 2.3.1.8
   Acetyl-CoA + hydrogenphosphate <=> Acetyl phosphate + Coenzyme A  (cytosol)

8. acetate kinase (ACKr), EC 2.7.2.1
   Acetate + ATP <=> Acetyl phosphate + ADP  (cytosol)
   Genes: 537007.6.peg.1531

9. alcohol dehydrogenase (glycerol) (ALCD19), EC 1.1.1.1
   D-Glyceraldehyde + proton + Nicotinamide adenine dinucleotide - reduced <=> Glycerol + Nicotinamide adenine dinucleotide  (cytosol)
   Genes: 537007.6.peg.952

10. D-Lactate dehydrogenase irreversible (D_LACD), EC 1.1.2.4, 1.1.2.5
   2 Ferricytochrome c + D-lactate => 2 Ferrocytochrome C + 2 proton + Pyruvate  (cytosol)
   Genes: 537007.6.peg.1450

11. D-lactate dehydrogenase (LDH_D2), EC 1.1.2.4
   D-lactate + Ubiquinone-8 => Pyruvate + Ubiquinol-8  (cytosol)
   Genes: 537007.6.peg.1450

12. L-Lactate dehydrogenase, irreversible (L_LACD)
   2 Ferricytochrome c + L-lactate => 2 Ferrocytochrome C + 2 proton + Pyruvate  (cytosol)
   Genes: 537007.6.peg.436

13. L-Lactate dehydrogenase (ubiquinone) (L_LACD2), EC 1.1.2.3
   L-lactate + Ubiquinone-8 => Pyruvate + Ubiquinol-8  (cytosol)
   Genes: 537007.6.peg.436

14. L-Lactate dehydrogenase (menaquinone) (L_LACD3), EC 1.1.2.3
   L-lactate + Menaquinone 8 => Menaquinol 8 + Pyruvate  (cytosol)
   Genes: 537007.6.peg.436

15. Malic Enzyme (NADP) (ME2), EC 1.1.1.40
   L-malate + Nicotinamide adenine dinucleotide phosphate => Carbon dioxide + Nicotinamide adenine dinucleotide phosphate - reduced + Pyruvate  (cytosol)
   Genes: 537007.6.peg.204 or 537007.6.peg.435

16. Methylglyoxal Synthase (MGSA), EC 4.2.3.3
   Dihydroxyacetone phosphate => methylglyoxal + hydrogenphosphate  (cytosol)
   Genes: 537007.6.peg.360 or 537007.6.peg.453 or 537007.6.peg.950

17. Lactoylglutathione Lyase (LGTHL), EC 4.4.1.5
   Reduced glutathione + methylglyoxal => (R)-S-lactoylglutathionate(1-)  (cytosol)
   Genes: 537007.6.peg.2514